Chromatin organisation > post-translational histone modification > histone lysine methylation > class-II histone methyltransferase (ASH)
Schrenkiella parvula, MapMan bin assignment (PLAZA 5.0)

Identifier: 12.3.3.3
Parent bin: Chromatin organisation > post-translational histone modification > histone lysine methylation

Genes assigned to this bin (7):
Sp3g31340, Sp3g33010, Sp4g26230, Sp5g03220, Sp5g31860, Sp5g32470, Sp7g28740
